Regulon: Sevir.1G043300 targets
Species: Setaria viridis
Database: PlantRegMap
Method: promoter scan with the factor's binding motif, no further support

Genes with the motif in their promoter (681):
Sevir.1G003100, Sevir.1G008400, Sevir.1G011700, Sevir.1G023300, Sevir.1G050200, Sevir.1G060400, Sevir.1G064900, Sevir.1G066800, Sevir.1G067300, Sevir.1G069300, Sevir.1G083700, Sevir.1G090200, Sevir.1G093000, Sevir.1G093100, Sevir.1G093300, Sevir.1G096400, Sevir.1G099700, Sevir.1G101100, Sevir.1G101700, Sevir.1G106700, Sevir.1G114600, Sevir.1G115300, Sevir.1G118700, Sevir.1G127100, Sevir.1G130500,
Sevir.1G138000, Sevir.1G140300, Sevir.1G148900, Sevir.1G151600, Sevir.1G153100, Sevir.1G153900, Sevir.1G154500, Sevir.1G156600, Sevir.1G156700, Sevir.1G157400, Sevir.1G167400, Sevir.1G167600, Sevir.1G181500, Sevir.1G188700, Sevir.1G188800, Sevir.1G191600, Sevir.1G201500, Sevir.1G207700, Sevir.1G221800, Sevir.1G223400, Sevir.1G224000, Sevir.1G228900, Sevir.1G238500, Sevir.1G252500, Sevir.1G254600,
Sevir.1G260600, Sevir.1G266900, Sevir.1G268100, Sevir.1G280300, Sevir.1G280800, Sevir.1G284900, Sevir.1G285200, Sevir.1G288800, Sevir.1G298600, Sevir.1G301900, Sevir.1G304300, Sevir.1G312200, Sevir.1G321800, Sevir.1G327200, Sevir.1G333000, Sevir.1G333200, Sevir.1G334200, Sevir.1G342200, Sevir.1G343700, Sevir.1G345000, Sevir.1G352200, Sevir.1G356700, Sevir.1G361400, Sevir.1G368200, Sevir.1G371100,
Sevir.1G385700, Sevir.2G004800, Sevir.2G028200, Sevir.2G032200, Sevir.2G034200, Sevir.2G034700, Sevir.2G036700, Sevir.2G045600, Sevir.2G047800, Sevir.2G049300, Sevir.2G049500, Sevir.2G057600, Sevir.2G057800, Sevir.2G058800, Sevir.2G060200, Sevir.2G063900, Sevir.2G064300, Sevir.2G079200, Sevir.2G081500, Sevir.2G084500, Sevir.2G087100, Sevir.2G093200, Sevir.2G094400, Sevir.2G096200, Sevir.2G103500,
Sevir.2G106100, Sevir.2G113500, Sevir.2G124600, Sevir.2G126200, Sevir.2G130100, Sevir.2G136600, Sevir.2G137900, Sevir.2G145600, Sevir.2G155700, Sevir.2G158000, Sevir.2G172500, Sevir.2G177800, Sevir.2G181400, Sevir.2G188200, Sevir.2G199700, Sevir.2G214500, Sevir.2G225200, Sevir.2G226800, Sevir.2G230000, Sevir.2G235200, Sevir.2G236400, Sevir.2G248300, Sevir.2G251100, Sevir.2G253800, Sevir.2G255900,
Sevir.2G259500, Sevir.2G260700, Sevir.2G260800, Sevir.2G262400, Sevir.2G263400, Sevir.2G268700, Sevir.2G275000, Sevir.2G275300, Sevir.2G290200, Sevir.2G294200, Sevir.2G297900, Sevir.2G300500, Sevir.2G309000, Sevir.2G318200, Sevir.2G321900, Sevir.2G343200, Sevir.2G354300, Sevir.2G368900, Sevir.2G379900, Sevir.2G393900, Sevir.2G402200, Sevir.2G406900, Sevir.2G411100, Sevir.2G416000, Sevir.2G418600,
Sevir.2G429900, Sevir.2G448600, Sevir.2G454100, Sevir.2G454600, Sevir.2G455100, Sevir.2G456400, Sevir.3G004100, Sevir.3G006900, Sevir.3G019500, Sevir.3G026800, Sevir.3G034100, Sevir.3G034900, Sevir.3G035900, Sevir.3G037500, Sevir.3G053200, Sevir.3G064100, Sevir.3G067000, Sevir.3G083800, Sevir.3G092900, Sevir.3G100700, Sevir.3G104900, Sevir.3G114400, Sevir.3G121400, Sevir.3G125800, Sevir.3G134900,
Sevir.3G135700, Sevir.3G143700, Sevir.3G148800, Sevir.3G157900, Sevir.3G160300, Sevir.3G163400, Sevir.3G167800, Sevir.3G176500, Sevir.3G176800, Sevir.3G177200, Sevir.3G188600, Sevir.3G189500, Sevir.3G189600, Sevir.3G193400, Sevir.3G199900, Sevir.3G202000, Sevir.3G212900, Sevir.3G214700, Sevir.3G218300, Sevir.3G229500, Sevir.3G234200, Sevir.3G236100, Sevir.3G238300, Sevir.3G242000, Sevir.3G249600,
Sevir.3G250500, Sevir.3G255000, Sevir.3G265900, Sevir.3G269000, Sevir.3G278600, Sevir.3G286500, Sevir.3G292800, Sevir.3G294500, Sevir.3G304300, Sevir.3G306900, Sevir.3G309700, Sevir.3G310000, Sevir.3G315200, Sevir.3G315800, Sevir.3G316800, Sevir.3G323200, Sevir.3G323500, Sevir.3G326000, Sevir.3G335500, Sevir.3G336200, Sevir.3G336300, Sevir.3G341200, Sevir.3G359300, Sevir.3G365800, Sevir.3G366800,
Sevir.3G372200, Sevir.3G372400, Sevir.3G379600, Sevir.3G381600, Sevir.3G390200, Sevir.3G392500, Sevir.3G392600, Sevir.3G395400, Sevir.3G398500, Sevir.3G400800, Sevir.3G401700, Sevir.3G402500, Sevir.3G402600, Sevir.3G403800, Sevir.3G403900, Sevir.3G404000, Sevir.3G407400, Sevir.3G410100, Sevir.3G411400, Sevir.3G419000, Sevir.4G011400, Sevir.4G017900, Sevir.4G025100, Sevir.4G027300, Sevir.4G027400,
Sevir.4G028800, Sevir.4G028900, Sevir.4G029600, Sevir.4G041700, Sevir.4G045900, Sevir.4G052700, Sevir.4G054800, Sevir.4G055000, Sevir.4G057100, Sevir.4G062900, Sevir.4G066200, Sevir.4G067300, Sevir.4G073800, Sevir.4G077600, Sevir.4G078400, Sevir.4G078500, Sevir.4G080500, Sevir.4G087100, Sevir.4G088500, Sevir.4G093400, Sevir.4G095800, Sevir.4G101500, Sevir.4G105100, Sevir.4G107400, Sevir.4G133200,
Sevir.4G139800, Sevir.4G144700, Sevir.4G146500, Sevir.4G147500, Sevir.4G149100, Sevir.4G150100, Sevir.4G151000, Sevir.4G155800, Sevir.4G157800, Sevir.4G158800, Sevir.4G173800, Sevir.4G174500, Sevir.4G188600, Sevir.4G196700, Sevir.4G202900, Sevir.4G204700, Sevir.4G207800, Sevir.4G212900, Sevir.4G218000, Sevir.4G223700, Sevir.4G227000, Sevir.4G227500, Sevir.4G230300, Sevir.4G236100, Sevir.4G245600,
Sevir.4G253600, Sevir.4G257300, Sevir.4G259300, Sevir.4G259400, Sevir.4G261900, Sevir.4G262000, Sevir.4G267600, Sevir.4G271800, Sevir.4G279300, Sevir.4G280200, Sevir.4G292300, Sevir.4G292700, Sevir.4G292800, Sevir.4G294900, Sevir.4G296700, Sevir.4G297700, Sevir.5G008500, Sevir.5G019800, Sevir.5G020000, Sevir.5G036100, Sevir.5G037100, Sevir.5G055400, Sevir.5G056500, Sevir.5G062200, Sevir.5G065600,
Sevir.5G067000, Sevir.5G067600, Sevir.5G074400, Sevir.5G075800, Sevir.5G081600, Sevir.5G084900, Sevir.5G086700, Sevir.5G103400, Sevir.5G106400, Sevir.5G114700, Sevir.5G116800, Sevir.5G118300, Sevir.5G128100, Sevir.5G141600, Sevir.5G143000, Sevir.5G143200, Sevir.5G156400, Sevir.5G160400, Sevir.5G162800, Sevir.5G167900, Sevir.5G182800, Sevir.5G184700, Sevir.5G188400, Sevir.5G195100, Sevir.5G197600,
Sevir.5G198700, Sevir.5G199700, Sevir.5G203500, Sevir.5G206100, Sevir.5G209500, Sevir.5G221500, Sevir.5G236800, Sevir.5G240700, Sevir.5G243900, Sevir.5G248000, Sevir.5G259200, Sevir.5G259600, Sevir.5G260600, Sevir.5G261000, Sevir.5G261200, Sevir.5G265600, Sevir.5G270600, Sevir.5G271400, Sevir.5G283200, Sevir.5G296500, Sevir.5G304400, Sevir.5G308400, Sevir.5G310600, Sevir.5G321400, Sevir.5G324900,
Sevir.5G330900, Sevir.5G338300, Sevir.5G340200, Sevir.5G341000, Sevir.5G352200, Sevir.5G352600, Sevir.5G353000, Sevir.5G355600, Sevir.5G357600, Sevir.5G360300, Sevir.5G362000, Sevir.5G368600, Sevir.5G381300, Sevir.5G387400, Sevir.5G405400, Sevir.5G421200, Sevir.5G421700, Sevir.5G442500, Sevir.5G442900, Sevir.5G443900, Sevir.5G448600, Sevir.5G449600, Sevir.5G453700, Sevir.5G461200, Sevir.5G470800,
Sevir.6G012700, Sevir.6G024400, Sevir.6G026500, Sevir.6G031400, Sevir.6G038400, Sevir.6G039500, Sevir.6G040800, Sevir.6G041600, Sevir.6G046600, Sevir.6G048500, Sevir.6G056100, Sevir.6G063000, Sevir.6G064200, Sevir.6G066600, Sevir.6G072600, Sevir.6G074400, Sevir.6G076400, Sevir.6G081600, Sevir.6G082000, Sevir.6G082100, Sevir.6G088000, Sevir.6G097200, Sevir.6G101600, Sevir.6G108800, Sevir.6G111500,
Sevir.6G116800, Sevir.6G116900, Sevir.6G117400, Sevir.6G119900, Sevir.6G120200, Sevir.6G122500, Sevir.6G141100, Sevir.6G143100, Sevir.6G152800, Sevir.6G164000, Sevir.6G169300, Sevir.6G171000, Sevir.6G173500, Sevir.6G181800, Sevir.6G197800, Sevir.6G200000, Sevir.6G201200, Sevir.6G201700, Sevir.6G206600, Sevir.6G213000, Sevir.6G219000, Sevir.6G221200, Sevir.6G234000, Sevir.6G236400, Sevir.6G236500,
Sevir.6G244500, Sevir.6G260400, Sevir.7G006100, Sevir.7G010500, Sevir.7G015300, Sevir.7G015900, Sevir.7G018300, Sevir.7G019100, Sevir.7G019400, Sevir.7G024000, Sevir.7G024100, Sevir.7G042800, Sevir.7G044300, Sevir.7G044900, Sevir.7G056000, Sevir.7G057800, Sevir.7G061700, Sevir.7G067100, Sevir.7G085300, Sevir.7G087200, Sevir.7G094900, Sevir.7G095000, Sevir.7G103500, Sevir.7G111900, Sevir.7G120100,
Sevir.7G126300, Sevir.7G126400, Sevir.7G148900, Sevir.7G149400, Sevir.7G154900, Sevir.7G157300, Sevir.7G162700, Sevir.7G164600, Sevir.7G165500, Sevir.7G174300, Sevir.7G181800, Sevir.7G181900, Sevir.7G182300, Sevir.7G194200, Sevir.7G217400, Sevir.7G222700, Sevir.7G225700, Sevir.7G237000, Sevir.7G240700, Sevir.7G240800, Sevir.7G248700, Sevir.7G254700, Sevir.7G255900, Sevir.7G280000, Sevir.7G288100,
Sevir.7G289000, Sevir.7G293900, Sevir.7G296200, Sevir.7G297300, Sevir.7G304900, Sevir.7G314300, Sevir.7G316900, Sevir.7G322900, Sevir.7G325500, Sevir.7G328900, Sevir.7G329000, Sevir.7G329200, Sevir.7G338700, Sevir.8G003100, Sevir.8G019300, Sevir.8G026400, Sevir.8G027200, Sevir.8G029200, Sevir.8G035200, Sevir.8G037800, Sevir.8G042600, Sevir.8G051600, Sevir.8G051900, Sevir.8G056000, Sevir.8G058400,
Sevir.8G063000, Sevir.8G067500, Sevir.8G092200, Sevir.8G092300, Sevir.8G095200, Sevir.8G097800, Sevir.8G100000, Sevir.8G102200, Sevir.8G102300, Sevir.8G103400, Sevir.8G104700, Sevir.8G106000, Sevir.8G106100, Sevir.8G120700, Sevir.8G125000, Sevir.8G144600, Sevir.8G147000, Sevir.8G156800, Sevir.8G159600, Sevir.8G161700, Sevir.8G174400, Sevir.8G180100, Sevir.8G193900, Sevir.8G194000, Sevir.8G198800,
Sevir.8G199500, Sevir.8G205000, Sevir.8G205100, Sevir.8G206700, Sevir.8G225900, Sevir.8G227100, Sevir.8G227400, Sevir.8G239400, Sevir.8G242400, Sevir.8G245900, Sevir.8G248700, Sevir.8G261600, Sevir.9G005900, Sevir.9G012500, Sevir.9G015500, Sevir.9G015900, Sevir.9G020200, Sevir.9G029700, Sevir.9G033700, Sevir.9G037800, Sevir.9G046900, Sevir.9G048100, Sevir.9G052700, Sevir.9G060500, Sevir.9G064000,
Sevir.9G068600, Sevir.9G077300, Sevir.9G093900, Sevir.9G100800, Sevir.9G109900, Sevir.9G110800, Sevir.9G112400, Sevir.9G114500, Sevir.9G131900, Sevir.9G135100, Sevir.9G139200, Sevir.9G140900, Sevir.9G147200, Sevir.9G155700, Sevir.9G165000, Sevir.9G187900, Sevir.9G192700, Sevir.9G195400, Sevir.9G195800, Sevir.9G199700, Sevir.9G202800, Sevir.9G207000, Sevir.9G215100, Sevir.9G222300, Sevir.9G227200,
Sevir.9G230700, Sevir.9G232200, Sevir.9G237100, Sevir.9G245800, Sevir.9G246200, Sevir.9G252200, Sevir.9G253600, Sevir.9G266900, Sevir.9G272400, Sevir.9G276000, Sevir.9G277000, Sevir.9G277300, Sevir.9G278300, Sevir.9G279000, Sevir.9G280200, Sevir.9G284300, Sevir.9G286800, Sevir.9G296900, Sevir.9G300500, Sevir.9G301300, Sevir.9G305200, Sevir.9G308200, Sevir.9G310300, Sevir.9G313800, Sevir.9G317300,
Sevir.9G323900, Sevir.9G327600, Sevir.9G328500, Sevir.9G333800, Sevir.9G336000, Sevir.9G337700, Sevir.9G339500, Sevir.9G341400, Sevir.9G347000, Sevir.9G352300, Sevir.9G353300, Sevir.9G365400, Sevir.9G379800, Sevir.9G380300, Sevir.9G381800, Sevir.9G382800, Sevir.9G392800, Sevir.9G394600, Sevir.9G398800, Sevir.9G407900, Sevir.9G416700, Sevir.9G418300, Sevir.9G420400, Sevir.9G425600, Sevir.9G429600,
Sevir.9G436400, Sevir.9G436500, Sevir.9G449500, Sevir.9G451800, Sevir.9G458300, Sevir.9G459000, Sevir.9G460900, Sevir.9G464400, Sevir.9G471500, Sevir.9G476500, Sevir.9G481500, Sevir.9G490500, Sevir.9G490700, Sevir.9G492700, Sevir.9G494800, Sevir.9G515200, Sevir.9G522000, Sevir.9G524400, Sevir.9G525600, Sevir.9G526700, Sevir.9G528700, Sevir.9G529800, Sevir.9G539500, Sevir.9G550500, Sevir.9G552500,
Sevir.9G554100, Sevir.9G561300, Sevir.9G568000, Sevir.9G577400, Sevir.J000300, Sevir.J002400
